Prephenate biosynthesis in [Clostridium] hylemonae DSM 15053

Class: Metabolic intermediate biosynthesis. Proteins placed by automatic annotation (unreviewed entries).

Sub-pathway: prephenate from chorismate
Step 1 of 1: chorismate mutase (EC 5.4.99.5); prephenate dehydratase (EC 4.2.1.51). Genes: CLOHYLEM_06616 (C0C3F4)
  chorismate = prephenate [RHEA:13897]
  prephenate + H(+) = 3-phenylpyruvate + CO2 + H2O [RHEA:21648]
